A KEGG organism pathway
Organism: Kyrpidia tusciae (Prokaryotes > Bacteria > Bacilli > Kyrpidia)
Derived from the reference map by orthology, which does not show that the pathway is active here.

Reaction sequence 1 (genes listed for only part of it)
1. 5-Phospho-alpha-D-ribose 1-diphosphate <=> 1-(5-Phospho-D-ribosyl)-ATP. 1-(5-Phospho-D-ribosyl)-ATP + Diphosphate <=> ATP + 5-Phospho-alpha-D-ribose 1-diphosphate (R01071, EC 2.4.2.17). Catalysed by ATP phosphoribosyltransferase: Btus_2173; ATP phosphoribosyltransferase regulatory subunit: Btus_2174.
2. 1-(5-Phospho-D-ribosyl)-ATP => Phosphoribosyl-AMP. 1-(5-Phospho-D-ribosyl)-ATP + H2O <=> Phosphoribosyl-AMP + Diphosphate (R04035, EC 3.6.1.31). Catalysed by phosphoribosyl-AMP cyclohydrolase / phosphoribosyl-ATP pyrophosphohydrolase: Btus_2167.
3. Phosphoribosyl-AMP => 5-(5-Phospho-D-ribosylaminoformimino)-1-(5-phosphoribosyl)-imidazole-4-carboxamide. Phosphoribosyl-AMP + H2O <=> 5-(5-Phospho-D-ribosylaminoformimino)-1-(5-phosphoribosyl)-imidazole-4-carboxamide (R04037, EC 3.5.4.19). Catalysed by phosphoribosyl-AMP cyclohydrolase / phosphoribosyl-ATP pyrophosphohydrolase: Btus_2167.
4. 5-(5-Phospho-D-ribosylaminoformimino)-1-(5-phosphoribosyl)-imidazole-4-carboxamide <=> N-(5'-Phospho-D-1'-ribulosylformimino)-5-amino-1-(5''-phospho-D-ribosyl)-4-imidazolecarboxamide (R04640, EC 5.3.1.16). Catalysed by phosphoribosylformimino-5-aminoimidazole carboxamide ribotide isomerase: Btus_2169.
5. N-(5'-Phospho-D-1'-ribulosylformimino)-5-amino-1-(5''-phospho-D-ribosyl)-4-imidazolecarboxamide => D-erythro-1-(Imidazol-4-yl)glycerol 3-phosphate. N-(5'-Phospho-D-1'-ribulosylformimino)-5-amino-1-(5''-phospho-D-ribosyl)-4-imidazolecarboxamide + L-Glutamine <=> D-erythro-1-(Imidazol-4-yl)glycerol 3-phosphate + 1-(5'-Phosphoribosyl)-5-amino-4-imidazolecarboxamide + L-Glutamate (R04558, EC 4.3.2.10). Catalysed by imidazole glycerol-phosphate synthase subunit HisF: Btus_2168; imidazole glycerol-phosphate synthase subunit HisH: Btus_2170.
6. D-erythro-1-(Imidazol-4-yl)glycerol 3-phosphate => 3-(Imidazol-4-yl)-2-oxopropyl phosphate. D-erythro-1-(Imidazol-4-yl)glycerol 3-phosphate <=> 3-(Imidazol-4-yl)-2-oxopropyl phosphate + H2O (R03457, EC 4.2.1.19). Catalysed by imidazoleglycerol-phosphate dehydratase: Btus_2171.
7. 3-(Imidazol-4-yl)-2-oxopropyl phosphate <=> L-Histidinol phosphate. L-Histidinol phosphate + 2-Oxoglutarate <=> 3-(Imidazol-4-yl)-2-oxopropyl phosphate + L-Glutamate (R03243, EC 2.6.1.9). Catalysed by histidinol-phosphate aminotransferase: Btus_0593.
8. L-Histidinol phosphate => L-Histidinol. Reaction R03013. No gene is listed for this step.
9. L-Histidinol => L-Histidinal. L-Histidinol + NAD+ <=> L-Histidinal + NADH + H+ (R03012, EC 1.1.1.23). Catalysed by histidinol dehydrogenase: Btus_2172.
10. L-Histidinal => L-Histidine. L-Histidinal + H2O + NAD+ <=> L-Histidine + NADH + H+ (R01163, EC 1.1.1.23). Catalysed by histidinol dehydrogenase: Btus_2172.

Further reactions
* Urocanate => 4-Imidazolone-5-propanoate. 4-Imidazolone-5-propanoate <=> Urocanate + H2O (R02914, EC 4.2.1.49). Catalysed by urocanate hydratase: Btus_0928.
* 4-Imidazolone-5-propanoate => N-Formimino-L-glutamate. 4-Imidazolone-5-propanoate + H2O <=> N-Formimino-L-glutamate (R02288, EC 3.5.2.7). Catalysed by imidazolonepropionase: Btus_0929.
* Imidazole-4-acetaldehyde => Imidazole-4-acetate. Imidazole-4-acetaldehyde + NAD+ + H2O <=> Imidazole-4-acetate + NADH + H+ (R04065, EC 1.2.1.3). Catalysed by aldehyde dehydrogenase (NAD+): Btus_1241, Btus_1063, Btus_2341, Btus_1290.

This pathway is Histidine metabolism - Kyrpidia tusciae.
KEGG pathway bts00340
Class: Metabolism > Amino acid metabolism
